(S)-3-hydroxy-3-methylglutaryl-CoA degradation in Pseudomonas cavernae

Class: Metabolic intermediate metabolism. Proteins placed by automatic annotation (unreviewed entries).

Sub-pathway: acetoacetate from (S)-3-hydroxy-3-methylglutaryl-CoA
Step 1 of 1: hydroxymethylglutaryl-CoA lyase (EC 4.1.3.4). Genes: D3880_11265 (A0A385Z752)
  (3S)-3-hydroxy-3-methylglutaryl-CoA = acetoacetate + acetyl-CoA [RHEA:24404]
